Organism: Rattus norvegicus (translated from human by orthology)
Evidence: text mining, prediction, high-throughput screens or automatic expansion of pathway diagrams; not curated as such by hand

Text-mined or predicted regulation:
- A0A8I6AHQ8 acts on [this gene product] [REACH, Sparser; PMID 24535653, 25451194, 25589145, 26744733, 32092445]
- Amph acts on [this gene product] [REACH, Sparser; PMID 23747591, 24231469, 25689263]
- Mapk1 acts on [this gene product] [REACH, Sparser; PMID 18045915, 21940447, 24683526]
- A6HLV7 acts on [this gene product] [REACH, Sparser; PMID 29056294, 29617641]
- A6IGA8 acts on [this gene product] [REACH, Sparser; PMID 12064480, 22342812]
- Bdnf (Neurotrophic factor BDNF precursor form) acts on [this gene product] [REACH, Sparser; PMID 17337442, 24966334]
- F1M825 acts on [this gene product] [Sparser; PMID 20395828, 22466122]
- Ifng (Interferon gamma) acts on [this gene product] [REACH; PMID 18198214, 25407263]
- Pak3 (Serine/threonine-protein kinase PAK 3) acts on [this gene product] [REACH, RLIMS-P, Sparser; PMID 26460013, 30031105]
- Tbca (Tubulin-specific chaperone A) acts on [this gene product] [Sparser; PMID 20395828, 22466122]
- A0A096MKC2 acts on [this gene product] [REACH; PMID 31609201]
- A0A0G2K8F1 acts on [this gene product] [REACH; PMID 14687884]
- A0A8I6AJD1 acts on [this gene product] [Sparser; PMID 30699097]
- A6IB96 acts on [this gene product] [REACH, Sparser; PMID 29694885]
- A6JX77 acts on [this gene product] [REACH; PMID 31609201]
- C1ql1 acts on [this gene product] [Sparser; PMID 26877964]
- Ca1 (Carbonic anhydrase 1) acts on [this gene product] [REACH; PMID 19084907]
- Camk1 (Calcium/calmodulin-dependent protein kinase type 1) acts on [this gene product] [REACH; PMID 21498812]
- Ccny acts on [this gene product] [REACH; PMID 26220330]
- Cpa1 (Carboxypeptidase A1) acts on [this gene product] [REACH; PMID 31994358]
- Ehmt1 acts on [this gene product] [REACH, Sparser; PMID 33705858]
- Glul (Glutamine synthetase) acts on [this gene product] [REACH; PMID 21483826]
- Ilk acts on [this gene product] [REACH, Sparser; PMID 25838241]
- Lox (Protein-lysine 6-oxidase) acts on [this gene product] [Sparser; PMID 18852022]
- Lrp1 acts on [this gene product] [REACH; PMID 28713245]
- Nup214 acts on [this gene product] [Sparser; PMID 30212714]
- Opa1 acts on [this gene product] [REACH; PMID 29486167]
- Oxt (Oxytocin-neurophysin 1) acts on [this gene product] [REACH; PMID 25539504]
- Psen1 (Presenilin-1) acts on [this gene product] [REACH; PMID 26455952]
- Rps6kb1 (Ribosomal protein S6 kinase beta-1) acts on [this gene product] [Sparser; PMID 28461701]
- Slpi acts on [this gene product] [REACH; PMID 31609201]
- Slpi-ps1 acts on [this gene product] [REACH; PMID 31609201]
- Stim1 acts on [this gene product] [REACH; PMID 33424550]
- Sult4a1 (Sulfotransferase 4A1) acts on [this gene product] [REACH; PMID 34642320]
- Tnf (Tumor necrosis factor) acts on [this gene product] [REACH; PMID 20202754]
- Vezt (Vezatin) acts on [this gene product] [REACH; PMID 34642320]
- Zgpat (Zinc finger CCCH-type with G patch domain-containing protein) acts on [this gene product] [Sparser; PMID 32703948]
- Signalling regulators without a cited paper, each acts on [this gene product]: Camk4 [PhosphoNetworks]
- A0A8I6A803 represses transcription of [this gene product] [GEREDB; PMID 8230318]
- Ascl1 (Achaete-scute homolog 1) induces transcription of [this gene product] [ExTRI; PMID 22302822]
- Hes1 (Transcription factor HES-1) induces transcription of [this gene product] [ExTRI; PMID 22302822]
- Sp1 (Transcription factor Sp1) induces transcription of [this gene product] [ENCODE-distal, ExTRI; PMID 24576410]
- Sp4 induces transcription of [this gene product] [ExTRI; PMID 24576410]
- Tcf3 induces transcription of [this gene product] [ExTRI; PMID 22302822]
- Transcription factors without a cited paper, each regulates transcription of [this gene product]: A0A8I5ZMQ8, Egr1, Esr1, Fos, Foxa1, Gata2, Prdm14, Runx1, Tal1, Tfap2c, Tp53 [PAZAR, DoRothEA confidence D]; A6IHU9 [PAZAR, ReMap, DoRothEA confidence B]; A6ILF7, Bcl11a, Jund [ENCODE-distal]; Eomes [JASPAR, ReMap, DoRothEA confidence C]; Foxo1, Nme2, Otx2 [ReMap, DoRothEA confidence D]
- Phosphorylation at Ser567 by Camk2g [Sparser; PMID 24712994]
- Phosphorylation at Ser710 by Prkcg [KEA; PMID 17570479]
- Phosphorylation at Ser836 by Camk2g [Sparser; PMID 19376069]; Camk1 [REACH; PMID 21498812]
- Phosphorylation at Ser849 by [this gene product] [REACH, RLIMS-P; PMID 20431046, 24035918, 24966334, 28515681, 32703948]; A0A8I6AFJ3 [REACH; PMID 22387532, 26706598, 28154077, 29422059]; Mapk1 [REACH; PMID 21940447, 24683526]; Bdnf [REACH, Sparser; PMID 17337442, 24966334]; Tbca [Sparser; PMID 20395828, 22466122]; F1M825 [Sparser; PMID 20395828, 22466122]; Lrp1 [REACH; PMID 28713245]; Prkcg [REACH, Sparser; PMID 26270583]; Camk1 [REACH; PMID 21498812]; Opa1 [REACH; PMID 29486167]; Cpa1 [REACH; PMID 31994358]; A0A0G2K8F1 [REACH; PMID 14687884]; C1ql1 [Sparser; PMID 26877964]; Lox [Sparser; PMID 18852022]; Zgpat [Sparser; PMID 32703948]; Camk4 [PhosphoNetworks]
- Phosphorylation at Thr858 by Camk2g [Sparser; PMID 18045915]; Mapk1 [Sparser; PMID 18045915]; Rps6kb1 [Sparser; PMID 28461701]
- Phosphorylation at Ser863 by [this gene product] [REACH, Sparser; PMID 21613507, 21992874, 24412196, 27338925, 28154077, 28377502, 34642320]; A0A8I6AHQ8 [REACH, Sparser; PMID 24535653, 25451194, 25589145, 26744733, 32092445]; Camk2g [REACH, Sparser; PMID 11640921, 19046328, 19376069, 25381005]; Amph [REACH, Sparser; PMID 23747591, 24231469, 25689263]; A0A8I6AFJ3 [REACH; PMID 26443809, 26706598]; Tbca [Sparser; PMID 20395828, 22466122]; F1M825 [Sparser; PMID 20395828, 22466122]; A6HLV7 [REACH, Sparser; PMID 29056294, 29617641]; A6IGA8 [REACH, Sparser; PMID 12064480, 22342812]; Ifng [REACH; PMID 18198214, 25407263]; Cpa1 [REACH; PMID 31994358]; C1ql1 [Sparser; PMID 26877964]; Lox [Sparser; PMID 18852022]; Oxt [REACH; PMID 25539504]; Ccny [REACH; PMID 26220330]; Ca1 [REACH; PMID 19084907]; Ilk [REACH, Sparser; PMID 25838241]; Glul [REACH; PMID 21483826]; Psen1 [REACH; PMID 26455952]; Ehmt1 [REACH, Sparser; PMID 33705858]; Stim1 [REACH; PMID 33424550]; Tnf [REACH; PMID 20202754]; Cxcr2 [REACH; PMID 20202754]; Cxcr1 [REACH; PMID 20202754]; Vezt [REACH; PMID 34642320]; Sult4a1 [REACH; PMID 34642320]; A6JX77 [REACH; PMID 31609201]; Slpi [REACH; PMID 31609201]; A0A096MKC2 [REACH; PMID 31609201]; Slpi-ps1 [REACH; PMID 31609201]; A6IB96 [REACH, Sparser; PMID 29694885]; Nup214 [Sparser; PMID 30212714]
- Phosphorylation at Ser881 by A0A8I6AFJ3 [REACH; PMID 22387532, 26706598]; Prkca [Sparser; PMID 27669991]; Camk2g [REACH; PMID 26668821]; A0A8I6AJD1 [Sparser; PMID 30699097]

Target: Gria1
Identifier: P19490
Protein name: Glutamate receptor 1